Siroheme biosynthesis in Actinomadura soli

Class: Porphyrin-containing compound metabolism. Proteins placed by automatic annotation (unreviewed entries).

Sub-pathway: sirohydrochlorin from precorrin-2
Step 1 of 1: precorrin-2 dehydrogenase (EC 1.3.1.76). Genes: cobA (ETD83_28680, A0A5C4J4R8)
  precorrin-2 + NAD(+) = sirohydrochlorin + NADH + 2 H(+) [RHEA:15613]
